One subsystem of 2572089.3 (emmamglass/PATHGENN), a genome-scale metabolic model of TM7 phylum sp. oral taxon 952: 3 reactions and 2 genes.
The model file names no subsystems; reactions are grouped by the subsystem or pathway that their identifiers have in BiGG, VMH, KEGG or MetaCyc, so a group may be only a fragment of its pathway.
The model names genes by KEGG entries, such as thep:DYI95_005535. These are probably homologs, not this organism's own genes.

reaction | equation | compartment | EC | gene rule | PMID
(E)-4-hydroxy-3-methylbut-2-en-1-yl diphosphate reductase | 1-Hydroxy-2-methyl-2-butenyl 4-diphosphate + NADH + H+ → DMAPP + H2O + NAD | cytosol | 1.17.1.2 | thep:DYI95_005535 | -
(E)-4-hydroxy-3-methylbut-2-en-1-yl diphosphate reductase | NADPH + H+ + 1-Hydroxy-2-methyl-2-butenyl 4-diphosphate → Isopentenyldiphosphate + H2O + NADP | cytosol | 1.17.1.2 | thep:DYI95_005535 | -
Di-Trans,Poly-Cis-Decaprenyl-Diphosphate:Isopentenyl-Diphosphate | trans,trans,cis-Geranylgeranyl diphosphate + 7 Isopentenyldiphosphate → 7 PPi + 7 H+ + Bactoprenyl diphosphate | cytosol | 2.5.1.31 | sox:TM7x_00930 | -

Subsystem: Terpenoid backbone biosynthesis